Arginine and proline metabolism in Cellvibrio mixtus subsp mixtus J3 8
Subsystem of EMBL GEMs Cellvibrio mixtus subsp mixtus J3 8, a genome-scale metabolic model of Cellvibrio mixtus subsp mixtus J3 8. It holds 22 reactions and 22 genes.
The model file names no subsystems; reactions are grouped by the subsystem or pathway that their identifiers have in BiGG, VMH, KEGG or MetaCyc, so a group may be only a fragment of its pathway.

1. 4-aminobutyrate transaminase (ABTA), EC 2.6.1.19
   4-Aminobutanoate + 2-Oxoglutarate => L-Glutamate + Succinic semialdehyde  (cytosol)
   Genes: WP_039918309.1 or WP_052417185.1

2. N-acetylglutamate synthase (ACGS), EC 2.3.1.1
   Acetyl-CoA + L-Glutamate => N-Acetyl-L-glutamate + CoA + H+  (cytosol)
   Genes: WP_039914839.1 or WP_039917036.1

3. Acetylglutamate kinase (ACGK), EC 2.7.2.8
   N-Acetyl-L-glutamate + ATP => N-Acetyl-L-glutamyl 5-phosphate + ADP  (cytosol)
   Genes: WP_039915949.1

4. N-acetyl-g-glutamyl-phosphate reductase (AGPR), EC 1.2.1.38
   N-Acetyl-L-glutamate 5-semialdehyde + NADP+ + Phosphate <=> N-Acetyl-L-glutamyl 5-phosphate + H+ + NADPH  (cytosol)
   Genes: WP_039912775.1

5. Acetylornithine transaminase (ACOTA), EC 2.6.1.11
   N2-Acetyl-L-ornithine + 2-Oxoglutarate <=> N-Acetyl-L-glutamate 5-semialdehyde + L-Glutamate  (cytosol)
   Genes: WP_039918309.1 or WP_052417185.1

6. Glutamate 5-kinase (GLU5K), EC 2.7.2.11
   ATP + L-Glutamate => ADP + L-Glutamate 5-phosphate  (cytosol)
   Genes: WP_039912536.1

7. Glutamate-5-semialdehyde dehydrogenase (G5SD), EC 1.2.1.41
   L-Glutamate 5-phosphate + H+ + NADPH => L-Glutamate 5-semialdehyde + NADP+ + Phosphate  (cytosol)
   Genes: WP_052417456.1

8. L-glutamate 5-semialdehyde dehydratase (spontaneous) (G5SADs)
   L-Glutamate 5-semialdehyde => 1-Pyrroline-5-carboxylate + H+ + H2O  (cytosol)
   Genes: none (spontaneous)

9. 1-pyrroline-5-carboxylate dehydrogenase (P5CD), EC 1.5.1.12
   1-Pyrroline-5-carboxylate + 2 H2O + NAD+ => L-Glutamate + H+ + NADH  (cytosol)
   Genes: WP_039912919.1

10. Pyrroline-5-carboxylate reductase (P5CR), EC 1.5.1.2
   1-Pyrroline-5-carboxylate + 2 H+ + NADPH => NADP+ + L-Proline  (cytosol)
   Genes: WP_039916010.1

11. Proline dehydrogenase (PROD2), EC 1.5.99.8
   FAD + L-Proline => 1-Pyrroline-5-carboxylate + FADH2 + H+  (cytosol)
   Genes: WP_039912919.1

12. Succinate-semialdehyde dehydrogenase (NAD) (SSALx), EC 1.2.1.24
   H2O + NAD+ + Succinic semialdehyde => 2 H+ + NADH + Succinate  (cytosol)
   Genes: WP_039914183.1

13. Succinate-semialdehyde dehydrogenase (NADP) (SSALy), EC 1.2.1.79
   H2O + NADP+ + Succinic semialdehyde => 2 H+ + NADPH + Succinate  (cytosol)
   Genes: WP_039914183.1

14. Acetylornithine deacetylase (ACODA), EC 3.5.1.16
   N2-Acetyl-L-ornithine + H2O => Acetate + Ornithine  (cytosol)
   Genes: WP_039917039.1

15. Ornithine carbamoyltransferase (OCBT), EC 2.1.3.3
   Carbamoyl phosphate + Ornithine <=> L-Citrulline + H+ + Phosphate  (cytosol)
   Genes: WP_039918308.1

16. Argininosuccinate synthase (ARGSS), EC 6.3.4.5
   L-Aspartate + ATP + L-Citrulline => AMP + N(omega)-(L-Arginino)succinate + H+ + Diphosphate  (cytosol)
   Genes: WP_039916469.1

17. Argininosuccinate lyase (ARGSL), EC 4.3.2.1
   N(omega)-(L-Arginino)succinate <=> L-Arginine + Fumarate  (cytosol)
   Genes: WP_039912361.1

18. Arginine decarboxylase (ARGDC), EC 4.1.1.19
   L-Arginine + H+ => Agmatine + CO2  (cytosol)
   Genes: WP_039914108.1 or WP_039916790.1

19. Ornithine transaminase (ORNTA), EC 2.6.1.13
   2-Oxoglutarate + Ornithine => L-Glutamate + L-Glutamate 5-semialdehyde  (cytosol)
   Genes: WP_052417185.1

20. Aminopeptidase (pro-gly) (AMPTASEPG)
   H2O + L-Prolinylglycine => Glycine + L-Proline  (cytosol)
   Genes: WP_052417322.1 or WP_084128150.1

21. Carbamoyl-phosphate synthase (glutamine-hydrolysing) (CBPS), EC 6.3.5.5
   2 ATP + L-Glutamine + H2O + Bicarbonate => 2 ADP + Carbamoyl phosphate + L-Glutamate + 2 H+ + Phosphate  (cytosol)
   Genes: WP_039911894.1 or WP_039912115.1 or WP_039913466.1 or (WP_039911894.1 and WP_039912115.1)

22. Putrescine Transaminase (PTRCTA), EC 2.6.1.82
   2-Oxoglutarate + Putrescine => 4-Aminobutanal + L-Glutamate  (cytosol)
   Genes: WP_052417185.1

Genes: WP_039918309.1, WP_052417185.1, WP_039915949.1, WP_039914839.1, WP_039917036.1, WP_039917039.1, WP_039912775.1, WP_052417322.1, WP_084128150.1, WP_039914108.1, WP_039916790.1, WP_039912361.1, WP_039916469.1, WP_039911894.1, WP_039912115.1, WP_039913466.1, WP_052417456.1, WP_039912536.1, WP_039918308.1, WP_039912919.1, WP_039916010.1, WP_039914183.1